Cyanoamino acid metabolism - Desulfonema magnum
KEGG pathway dmm00460
Organism: Desulfonema magnum (Prokaryotes > Bacteria > Thermodesulfobacteriota > Desulfonema)
Projected from a reference pathway through KEGG orthologs, so not all of it need apply to this organism.
Class: Metabolism > Metabolism of other amino acids

Reactions
- L-Asparagine => L-Aspartate. L-Asparagine + H2O <=> L-Aspartate + Ammonia (R00485, EC 3.5.1.1). Catalysed by L-asparaginase: dnm_005170.
- 3-Cyano-L-alanine => gamma-Glutamyl-beta-cyanoalanine. 3-Cyano-L-alanine + L-Glutamate <=> gamma-Glutamyl-beta-cyanoalanine + H2O (R03970, EC 2.3.2.2). Catalysed by gamma-glutamyltranspeptidase / glutathione hydrolase: dnm_025980.
- 3-Aminopropiononitrile => gamma-Glutamyl-beta-aminopropiononitrile. 3-Aminopropiononitrile + L-Glutamate <=> gamma-Glutamyl-beta-aminopropiononitrile + H2O (R03971, EC 2.3.2.2). Catalysed by gamma-glutamyltranspeptidase / glutathione hydrolase: dnm_025980.
- Glycine <=> L-Serine. 5,10-Methylenetetrahydrofolate + Glycine + H2O <=> Tetrahydrofolate + L-Serine (R00945, EC 2.1.2.1). Catalysed by glycine hydroxymethyltransferase: glyA (dnm_024180).
